# Monobactam biosynthesis - Saccharomycodes ludwigii
KEGG pathway slud00261
Organism: Saccharomycodes ludwigii (Eukaryotes > Fungi > Ascomycetes > Saccharomycetes)
Projected from a reference pathway through KEGG orthologs, so not all of it need apply to this organism.
Class: Metabolism > Biosynthesis of other secondary metabolites

Reactions
- L-Aspartate => 4-Phospho-L-aspartate. ATP + L-Aspartate <=> ADP + 4-Phospho-L-aspartate (R00480, EC 2.7.2.4). Catalysed by aspartate kinase: SCDLUD_000364.
- Sulfate => Adenylyl sulfate. ATP + Sulfate <=> Diphosphate + Adenylyl sulfate (R00529, EC 2.7.7.4). Catalysed by sulfate adenylyltransferase: SCDLUD_004444.

Other genes on the map
- SCDLUD_001781: hypothetical protein [K00133; EC 1.2.1.11]
